XMP biosynthesis via salvage pathway in Pseudorhodobacter antarcticus

Class: Purine metabolism. Proteins placed by automatic annotation (unreviewed entries).

Sub-pathway: XMP from xanthine
Step 1 of 1: xanthine phosphoribosyltransferase (EC 2.4.2.22); hypoxanthine phosphoribosyltransferase (EC 2.4.2.8). Genes: gpt (SAMN05216227_100727, A0A1H8DJ67)
  XMP + diphosphate = xanthine + 5-phospho-alpha-D-ribose 1-diphosphate [RHEA:10800]
  GMP + diphosphate = guanine + 5-phospho-alpha-D-ribose 1-diphosphate [RHEA:25424]
  IMP + diphosphate = hypoxanthine + 5-phospho-alpha-D-ribose 1-diphosphate [RHEA:17973]
